One subsystem of EMBL GEMs Mycobacterium tusciae DSM 44153, a genome-scale metabolic model of Mycobacterium tusciae DSM 44153: 9 reactions and 11 genes.
The model file names no subsystems; reactions are grouped by the subsystem or pathway that their identifiers have in BiGG, VMH, KEGG or MetaCyc, so a group may be only a fragment of its pathway.

1. BMNMSHS
   Mycothiol (reduced) + Bimane -> 2 H+ + Bimane conjugated mycothiol (mtb)  (cytosol)

2. Cys-1D-myo-inositol 2-deoxy-D-glucopyranoside synthase
   ATP + L-Cysteine + 1D-myo-inositol 2-deoxy-D-glucopyranoside -> AMP + 2 H+ + Diphosphate + Cys-1D-myo-inositol 2-deoxy-D-glucopyranoside  (cytosol)
   Genes: WP_083123716.1

3. CYTBD2
   2 H+ [cytosol] + Menaquinol 8 [cytosol] + 0.5 O2 [cytosol] -> H2O [cytosol] + Menaquinone 8 [cytosol] + 2 H+ [extracellular space]
   Genes: WP_083128967.1 and WP_083128968.1 and WP_083128969.1 and WP_083128970.1

4. MYCTR
   NADP+ + 2 Mycothiol (reduced) <-> H+ + NADPH + Mycothiol (oxidized - dimer)  (cytosol)
   Genes: WP_083127528.1

5. MYCTR2
   Oxidized glutathione + 2 Mycothiol (reduced) <-> 2 Reduced glutathione + Mycothiol (oxidized - dimer)  (cytosol)
   Genes: WP_083127528.1

6. Peroxidase (multiple substrates), EC 1.11.1.7
   Hydrogen peroxide + Methanol -> Formaldehyde + 2 H2O  (cytosol)
   Genes: WP_083123176.1

7. Aldehyde dehydrogenase  formaldehyde  NAD, EC 1.2.1.46
   Formaldehyde + H2O + NAD+ -> Formate + 2 H+ + NADH  (cytosol)
   Genes: WP_083125355.1 or WP_083125522.1 or WP_083126009.1

8. FORMCOAL
   ATP + CoA + Formate -> AMP + Formyl-CoA + Diphosphate  (cytosol)

9. Formyl coa hydrolase, EC 3.1.2.10
   Formyl-CoA + H2O -> CoA + Formate + H+  (cytosol)
   Genes: WP_083123580.1

Subsystem: Redox Metabolism